Organism: Candidatus Wolbachia massiliensis. Proteins placed by automatic annotation (unreviewed entries).

Member: ribonucleoside-diphosphate reductase (EC 1.17.4.1). Genes: ID128_04035 (A0A7L7YQC9), ID128_02560 (A0A7M3U2S7)
  a 2'-deoxyribonucleoside 5'-diphosphate + [thioredoxin]-disulfide + H2O = a ribonucleoside 5'-diphosphate + [thioredoxin]-dithiol [RHEA:23252]

Pathway: DNA replication (genetic information processing) in Candidatus Wolbachia massiliensis.
